Amino sugar and nucleotide sugar metabolism - Fictibacillus tiangongensis JL2B1089
KEGG pathway ftgc00520
Organism: Fictibacillus tiangongensis JL2B1089
Projected from a reference pathway through KEGG orthologs, so not all of it need apply to this organism.
Only part of this genome's gene assignments is listed here.
Class: Metabolism > Glycan biosynthesis and metabolism

## UDP-GlcNAc biosynthesis, prokaryotes, Fru-6P => UDP-GlcNAc (module M00909, complete in this genome)
(1) D-Fructose 6-phosphate => D-Glucosamine 6-phosphate. Reaction R00768.
(2) D-Glucosamine 6-phosphate <=> alpha-D-Glucosamine 1-phosphate. Reaction R02060.
(3) alpha-D-Glucosamine 1-phosphate => N-Acetyl-alpha-D-glucosamine 1-phosphate. Acetyl-CoA + alpha-D-Glucosamine 1-phosphate <=> CoA + N-Acetyl-alpha-D-glucosamine 1-phosphate (R05332, EC 2.3.1.157). Catalysed by bifunctional UDP-N-acetylglucosamine pyrophosphorylase / glucosamine-1-phosphate N-acetyltransferase: glmU (ACNJYY_00290).
(4) N-Acetyl-alpha-D-glucosamine 1-phosphate => UDP-N-acetyl-alpha-D-glucosamine. UTP + N-Acetyl-alpha-D-glucosamine 1-phosphate <=> Diphosphate + UDP-N-acetyl-alpha-D-glucosamine (R00416, EC 2.7.7.23). Catalysed by bifunctional UDP-N-acetylglucosamine pyrophosphorylase / glucosamine-1-phosphate N-acetyltransferase: glmU.

## Further reactions
- D-Glucose => alpha-D-Glucose 6-phosphate. Protein N(pi)-phospho-L-histidine + D-Glucose <=> Protein histidine + alpha-D-Glucose 6-phosphate (R02738, EC 2.7.1.199). Catalysed by glucose PTS system EIICBA or EIICB component: ptsG (ACNJYY_15080).

## Modules complete in this genome
- UDP-GlcNAc biosynthesis, prokaryotes, Fru-6P => UDP-GlcNAc (M00909)
- UDP-MurNAc biosynthesis, Fru-6P => UDP-MurNAc (M00995)
